Pathway: Tryptophan metabolism - Nannochloropsis gaditana
KEGG pathway ngd00380
Organism: Nannochloropsis gaditana (Eukaryotes > Protists > Stramenopiles > Eustigmatophytes)
Genes are placed on KEGG's reference pathway by orthology. The organism may not use every step.
Class: Metabolism > Amino acid metabolism

Reactions
L-Kynurenine => 3-Hydroxy-L-kynurenine. L-Kynurenine + Oxygen + NADPH + H+ <=> 3-Hydroxy-L-kynurenine + NADP+ + H2O (R01960, EC 1.14.13.9). Catalysed by kynurenine 3-monooxygenase: NGA_0179000.
L-Kynurenine => 4-(2-Aminophenyl)-2,4-dioxobutanoate. L-Kynurenine + 2-Oxoglutarate <=> 4-(2-Aminophenyl)-2,4-dioxobutanoate + L-Glutamate (R01956, EC 2.6.1.7). Catalysed by kynurenine---oxoglutarate transaminase / cysteine-S-conjugate beta-lyase / glutamine---phenylpyruvate transaminase: CCBL (NGA_0728200); kynurenine/2-aminoadipate aminotransferase: ARO8 (NGA_2105700), AADAT (NGA_2018300).
3-Hydroxy-L-kynurenine => 4-(2-Amino-3-hydroxyphenyl)-2,4-dioxobutanoate. 3-Hydroxy-L-kynurenine + 2-Oxoglutarate <=> 4-(2-Amino-3-hydroxyphenyl)-2,4-dioxobutanoate + L-Glutamate (R04171, EC 2.6.1.7). Catalysed by kynurenine---oxoglutarate transaminase / cysteine-S-conjugate beta-lyase / glutamine---phenylpyruvate transaminase: CCBL; kynurenine/2-aminoadipate aminotransferase: ARO8, AADAT.
Acetoacetyl-CoA => Acetyl-CoA. 2 Acetyl-CoA <=> CoA + Acetoacetyl-CoA (R00238, EC 2.3.1.9). Catalysed by acetyl-CoA C-acetyltransferase: ACAT (NGA_2099800).
